LOC105156412 targets
Sesamum indicum, PlantRegMap

Product: transcription factor HHO3
Method: promoter scan with the factor's binding motif, no further support

Genes with the motif in their promoter (250):
LOC105173827, LOC105177963, TRNAR-ACG, LOC105170432, LOC105164366, LOC105179327, LOC105158996, LOC105155252, LOC105172513, LOC105166687, LOC105160212, LOC105156758, LOC105157551, LOC105155997, LOC105168745, LOC105159123, LOC105165761, LOC105175678, LOC105175672, LOC105157644, LOC105160808, LOC105159679, LOC105159531, LOC105163044, LOC105175441,
LOC105176497, LOC105162756, LOC105160211, LOC105165137, LOC105158670, LOC105157438, LOC105155455, LOC105171403, LOC105164825, LOC105172218, LOC105174182, LOC105171788, LOC105158459, LOC105180374, LOC105155606, LOC105160374, LOC105160386, LOC105175488, LOC105175605, LOC105167314, LOC105163429, LOC105178898, LOC105162410, LOC105166160, LOC105175393,
LOC105170993, LOC105157428, LOC105157728, TRNAS-AGA, LOC105172801, LOC105175072, LOC105174447, LOC105159013, LOC105167342, LOC105179810, LOC105171789, LOC105173370, LOC105168710, LOC105165755, LOC105162025, LOC105168531, LOC105159211, LOC105178499, TRNAV-CAC, LOC105175273, LOC105159484, LOC105162740, LOC105179225, TRNAE-UUC, LOC105158318,
LOC105158456, LOC105177507, LOC105163700, LOC105171878, LOC105179730, LOC105167418, LOC105170971, LOC105178422, LOC105174625, LOC105165703, LOC105176599, LOC105164925, LOC105173696, LOC105171544, LOC105166729, LOC105156542, LOC105167654, LOC105180341, LOC105165310, LOC105178496, LOC105175684, LOC105178588, LOC105179423, LOC105159920, LOC105173188,
LOC105171370, LOC105178873, LOC105169419, LOC105174532, LOC105166096, LOC105158207, LOC105158720, LOC105175223, LOC105155738, LOC105156216, LOC105164743, LOC105160104, LOC105178758, LOC105175990, LOC105165353, LOC105159192, LOC105169388, LOC105169269, LOC105173903, LOC105167648, LOC105180163, LOC105163168, LOC105175346, LOC105167813, LOC105177345,
LOC105165778, LOC105162681, LOC105164338, LOC105174510, LOC105169857, LOC105170558, LOC105168982, LOC105169822, LOC105156410, LOC105176186, LOC105163906, LOC105172148, LOC105167811, LOC105171790, LOC105162655, LOC105178212, LOC105169179, LOC105178624, TRNAK-CUU, LOC105159375, LOC105171725, LOC105160357, LOC105172211, LOC105172936, LOC105170664,
LOC105177211, LOC105160834, LOC105160053, LOC105157984, LOC105175107, LOC105173901, LOC105156286, LOC105179994, LOC105164642, LOC105171949, LOC105166595, LOC105167100, LOC105178468, LOC105156520, LOC105169808, LOC105155980, LOC105178146, LOC105165035, LOC105178643, LOC105172210, LOC105177544, LOC105176876, LOC105167884, LOC105179778, LOC105170641,
LOC105161593, LOC105175155, LOC105160025, LOC105163597, LOC105172100, LOC105165133, LOC105163338, LOC105161997, LOC105163488, LOC105157238, LOC105169483, LOC105161577, LOC105165193, LOC105180303, LOC105173433, LOC105155996, LOC105162897, LOC105176313, LOC105161505, LOC105158084, LOC105159135, LOC105176729, LOC105171380, LOC105161207, LOC105165840,
LOC105172209, LOC105159190, LOC105170157, LOC105176597, LOC105175812, LOC105165069, TRNAS-GCU, LOC105173417, LOC105157419, LOC105179899, LOC105167597, LOC105169674, LOC105156005, LOC105169504, LOC105172792, LOC105173362, LOC105171791, LOC105169126, LOC105171724, LOC105160441, LOC105169521, LOC105156589, LOC105155991, LOC105156539, LOC105171726,
LOC105172961, LOC105160065, TRNAD-GUC, LOC105172998, LOC105168448, LOC105167608, LOC105174856, LOC105165370, LOC105174523, LOC105172735, LOC105169210, LOC105163516, LOC105172995, LOC105170734, LOC105161819, LOC105159950, LOC105172225, LOC105157449, LOC105155775, LOC105172127, LOC105159403, LOC105158078, LOC105175957, LOC105168347, LOC105155920
